Clusters of the STRING functional association network
Organism: Escherichia coli O157:H7 str. EDL933

Two-component regulatory system, and Helix_turn_helix, Lux Regulon: cutF, rcsF, phoB, phoR, narL, narX, rstA, rstB, uvrY, sdiA, rcsA, narP, yojN, rcsB, rcsC, evgA, evgS, narQ, barA, arcB, yrfF, envZ, ompR, yhjB, cpxA, cpxR, yiiO, Z5684, arcA
Two-component regulatory system, and LTXXQ motif family protein: cutF, rcsF, phoB, phoR, rstA, rstB, rcsA, yojN, rcsB, rcsC, arcB, yrfF, envZ, ompR, cpxA, cpxR, yiiO, Z5684, arcA
Two-component regulatory system, and LTXXQ motif family protein: cutF, phoB, phoR, rstA, rstB, arcB, envZ, ompR, cpxA, cpxR, yiiO, Z5684, arcA
Mixed, incl. Protein autophosphorylation, and Phosphorelay response regulator activity: phoB, phoR, arcB, envZ, ompR, arcA
Mixed, incl. Protein folding chaperone, and Response to heat: dnaK, dnaJ, clpP, clpX, lon, htpG, clpB, grpE, hslU, hslV, mopB, mopA
Mixed, incl. Periplasmic side of cell outer membrane, and Histidine Phosphotransfer domain: rcsF, rcsA, yojN, rcsB, rcsC, yrfF
Helix_turn_helix, Lux Regulon, and Histidine Phosphotransfer domain: uvrY, sdiA, evgA, evgS, barA, yhjB
Protein folding chaperone, and Chaperone binding: dnaK, dnaJ, grpE, mopB, mopA
His Kinase A (phosphoacceptor) domain, and Transcriptional regulatory protein, C terminal: qseF, qseG, qseE, qseB, qseC
Mixed, incl. Phosphate acyltransferases, and Helix-turn-helix domain, rpiR family: yfhH, yihG, yjaI, hydH, hydG
Mixed, incl. Baseplate wedge protein gp25, and Positive regulation of proteolysis: yaiB, fsr, hnr, yjiC, Z5924, yjiD
Mixed, incl. Protein repair, and Transcriptional regulatory protein, C terminal: yedV, yedW, hiuH, msrP, msrQ, Z3066, yodB, pbpC, yfhM, creA, creB, creC, creD
Protein repair, and Hydrolase activity, acting on carbon-nitrogen (but not peptide) bonds, in cyclic amides: yedV, yedW, hiuH, msrP, msrQ
Mixed, incl. Alpha-2-Macroglobulin, and Penicillin binding protein transpeptidase domain: pbpC, yfhM, creA, creB, creC, creD
Mixed, incl. Secretion, and Pathogenic Escherichia coli infection: csrA, eprK, eprS, epaR2, epaR1, epaQ, escR-2, epaO, eivJ2, eivJ1, eivI, eivC, eivA, eivE, eivG, eivF, Z4199, ygeP, Z4201, espF, escG, escF, cesD-2, espB, espD, espA, sepL, escD, eae, cesT, tir, map-2, cesF, espH, sepQ, Z5117, Z5118, escN, escV, mpc, sepZ, rorf8, escJ, sepD, escC, cesD, grlA, grlR, ipgF, escU, escT, escS, escR, espL, Z5137, cesAB, escE, ler, espG
Mixed, incl. Secretion, and Pathogenic Escherichia coli infection: eivJ2, espF, escG, escF, cesD-2, espB, espD, espA, sepL, escD, eae, tir, espH, Z5117, Z5118, escN, escV, mpc, sepZ, rorf8, escJ, sepD, escC, cesD, grlA, grlR, ipgF, escU, escT, escS, escR, espL, Z5137, cesAB, escE, ler, espG
Mixed, incl. Secretion, and Tetratricopeptide repeat: espF, escG, escF, cesD-2, espB, espD, espA, sepL, escD, Z5117, Z5118, escN, escV, mpc, rorf8, escJ, sepD, escC, cesD, escU, escT, escS, escR, espL, Z5137, cesAB, escE, ler
Secretion, and Tetratricopeptide repeat: sepL, escD, Z5117, Z5118, escN, escV, mpc, rorf8, escJ, sepD, escC, cesD, escU, escT, escS, escR
Secretion by cell, and Tetratricopeptide repeat: escD, escN, escV, rorf8, escJ, escC, cesD, escU, escT, escS, escR
Bacterial secretion system: escN, escV, escU, escT, escS, escR
Mixed, incl. EspF protein repeat, and Type III protein secretion system complex: espF, escG, escF, cesD-2, espB, espD
Pathogenic Escherichia coli infection: eivJ2, eae, tir, espH, sepZ, espG
Secretion by cell, and Bacterial export proteins, family 1: eprK, eprS, epaR2, epaR1, epaQ, escR-2, epaO, eivJ1, eivI, eivC, eivA, eivE, eivG, eivF, Z4199, ygeP, Z4201, sepQ
Secretion by cell, and Bacterial export proteins, family 1: eprK, eprS, epaR2, epaR1, epaQ, escR-2, eivJ1, eivI, eivC, eivA, eivE, eivG, eivF
Secretion by cell: eprS, epaR1, epaQ, escR-2, eivC, eivA, eivE, eivG
Mixed, incl. D-gluconate catabolic process, and Pathogenic Escherichia coli infection: yciI, eprJ, Z4182, Z4183, gntP
Mostly uncharacterized, incl. Domain of unknown function (DUF4049), and Mtb iron assimilation by chelation: cof, ybaO, mdlA, mdlB, ybbJ, ybbK, ybbL, ybbM, ybiU, ybiV, ynfA, ynfB, speG, ynfM, asr, yqeH, yqeI, yqeJ, yqeK, Z4170, ygeF, ygeG, ygeH, ygeK, etrA, yhiJ, yheL-2, yhiM, asnC, yiiS, yiiT, yjbQ, yjbR, yjjU, yjjV
Mostly uncharacterized, incl. Domain of unknown function (DUF4049), and Transcriptional regulatory protein, C terminal: ynfA, ynfB, speG, ynfM, asr, yqeH, yqeI, yqeJ, yqeK, Z4170, ygeF, ygeG, ygeH, ygeK, etrA, yhiJ, yheL-2, yhiM, yiiS, yiiT, yjbQ, yjbR, yjjU, yjjV
Mostly uncharacterized, incl. TatD related DNase, and Patatin-like phospholipase: ynfA, ynfB, speG, ynfM, asr, yiiS, yiiT, yjbQ, yjbR, yjjU, yjjV
Mixed, incl. TatD related DNase, and Patatin-like phospholipase: yiiS, yiiT, yjbQ, yjbR, yjjU, yjjV
Mixed, incl. Tetratricopeptide repeat, and Helix_turn_helix, Lux Regulon: yqeH, ygeF, ygeG, ygeH, ygeK, etrA
Mixed, incl. Mtb iron assimilation by chelation, and Sucrose-6F-phosphate phosphohydrolase: cof, ybaO, mdlA, mdlB, ybiU, ybiV, asnC
Mixed, incl. Antibiotic resistance, and Copper: yacK, acrB, acrA, ybbI, ybcZ, ylcA, ylcB, ylcC, ylcD, ybdE, acrZ, cmr, macA, ybjZ, yceE, yceL, ycfS, emrE, Z2501, eefD, Z2504, eefC, Z2507, acrB_2, eefA, mdtI, mdtJ, ydhE, spy, yebE, Z3242, mdtA, yegN, yegO, yegB, baeS, baeR, acrD, emrR, emrA, emrB, tolC, acrE, acrF_1, acrF_2, yhiU, yhiV, emrD, yjcP, yjcQ, yjcR
Mixed, incl. Copper, and Efflux transmembrane transporter activity: yacK, acrB, acrA, ybbI, ybcZ, ylcA, ylcB, ylcC, ylcD, ybdE, acrZ, macA, ybjZ, Z2501, eefD, Z2504, eefC, Z2507, acrB_2, eefA, tolC, acrE, acrF_1, acrF_2, yhiU, yhiV
Mixed, incl. Xenobiotic transport, and Outer membrane efflux protein: acrB, acrA, acrZ, macA, ybjZ, Z2501, eefD, Z2504, eefC, Z2507, acrB_2, eefA, tolC, acrE, acrF_1, acrF_2, yhiU, yhiV
MMPL family, and Antibiotic resistance: acrB, acrA, acrZ, macA, ybjZ, Z2507, tolC, acrE, acrF_1, acrF_2, yhiU, yhiV
Mixed, incl. Xenobiotic export from cell, and MacB-like periplasmic core domain: acrB, acrA, acrZ, macA, ybjZ, tolC
Mixed, incl. Outer membrane efflux protein, and Protein export membrane protein: Z2501, eefD, Z2504, eefC, acrB_2, eefA
Copper: ybcZ, ylcA, ylcB, ylcC, ylcD, ybdE
Mixed, incl. Antibiotic resistance, and Xenobiotic transport: cmr, yceE, yceL, ycfS, emrE, mdtI, mdtJ, ydhE, spy, yebE, Z3242, mdtA, yegN, yegO, yegB, baeS, baeR, acrD, emrR, emrA, emrB, emrD, yjcP, yjcQ, yjcR
